Organism: Flavobacterium suncheonense GH29-5 = DSM 17707. Proteins placed by automatic annotation (unreviewed entries).

Other members. Genes: Q764_09830 (A0A0A2M9Z0)

Pathway: UDP-alpha-D-xylose biosynthesis (nucleotide-sugar biosynthesis) in Flavobacterium suncheonense GH29-5 = DSM 17707.
